RNA degradation - Paraglaciecola mesophila
KEGG pathway pmes03018
Organism: Paraglaciecola mesophila (Prokaryotes > Bacteria > other Gammaproteobacteria > Paraglaciecola)
Genes are placed on KEGG's reference pathway by orthology. The organism may not use every step.
Class: Genetic Information Processing > Folding, sorting and degradation

The correct processing, quality control and turnover of cellular RNA molecules are critical to many aspects in the expression of genetic information. In eukaryotes, two major pathways of mRNA decay exist and both pathways are initiated by poly(A) shortening of the mRNA. In the 5' to 3' pathway, this is followed by decapping which then permits the 5' to 3' exonucleolytic degradation of transcripts. In the 3' to 5' pathway, the exosome, a large multisubunit complex, plays a key role. The exosome exists in archaeal cells, too. In bacteria, endoribonuclease E, a key enzyme involved in RNA decay and processing, organizes a protein complex called degradosome. RNase E or R interacts with the phosphate-dependent exoribonuclease polynucleotide phosphorylase, DEAD-box helicases, and additional factors in the RNA-degrading complex.

[Genes]
- FX988_03064: RNA pyrophosphohydrolase [K08311; EC 3.6.1.-]
- FX988_00440: Ribonuclease E [K08300; EC 3.1.26.12]
- FX988_02825: ATP-dependent RNA helicase RhlB [K03732; EC 5.6.2.7]
- FX988_03665: Enolase [K01689; EC 4.2.1.11]
- FX988_01002: Polyribonucleotide nucleotidyltransferase [K00962; EC 2.7.7.8]
- FX988_00439: ATP-dependent RNA helicase RhlE [K11927; EC 5.6.2.7]
- FX988_00774: ATP-dependent RNA helicase RhlE [K11927; EC 5.6.2.7]
- FX988_01733: Ribonuclease R [K12573; EC 3.1.13.1]
- FX988_02162: ATP-dependent RNA helicase DeaD [K05592; EC 5.6.2.7]
- FX988_01962: ATP-dependent DNA helicase RecQ [K03654; EC 5.6.2.4]
- FX988_02456: ATP-dependent DNA helicase RecQ [K03654; EC 5.6.2.4]
- FX988_02823: Transcription termination factor Rho [K03628]
- FX988_00567: Chaperone protein DnaK [K04043]
- FX988_03159: 60 kDa chaperonin [K04077; EC 5.6.1.7]
- FX988_02280: RNA-binding protein Hfq [K03666]
- FX988_03608: Polyphosphate kinase [K00937; EC 2.7.4.1]
- FX988_03001: Poly(A) polymerase I [K00970; EC 2.7.7.19]
